AGORA2 Brevundimonas bacteroides DSM 4726: Pentose phosphate pathway
Organism: Brevundimonas bacteroides DSM 4726
18 reactions and 15 genes.

reaction | equation | compartment | EC | gene rule | PMID
DRBK: Deoxyribokinase | ATP + 2-deoxy-D-ribose -> 2-deoxy-D-ribose 5-phosphate(2-) + ADP + proton | cytosol | 2.7.1.15 | g.240103.CDS.2020 | -
FBA3: Sedoheptulose 1,7-bisphosphate D-glyceraldehyde-3-phosphate-lyase | Sedoheptulose 1,7-bisphosphate <-> Dihydroxyacetone phosphate + D-Erythrose 4-phosphate | cytosol | 4.1.2.13 | g.240103.CDS.1775 | -
TALA: Transaldolase | Glyceraldehyde 3-phosphate + Sedoheptulose 7-phosphate <-> D-Erythrose 4-phosphate + D-Fructose 6-phosphate | cytosol | 2.2.1.2 | g.240103.CDS.2844 | -
TKT2: Transketolase | D-Erythrose 4-phosphate + D-xylulose 5-phosphate(2-) <-> D-Fructose 6-phosphate + Glyceraldehyde 3-phosphate | cytosol | 2.2.1.1 | g.240103.CDS.999 | -
EDA_R: 2-dehydro-3-deoxy-D-gluconate-6-phosphate | 2-Dehydro-3-deoxy-D-gluconate 6-phosphate <-> Glyceraldehyde 3-phosphate + Pyruvate | cytosol | 4.1.2.14 | g.240103.CDS.1961 and g.240103.CDS.1961 | -
TKT1: Transketolase | alpha-D-Ribose 5-phosphate + D-xylulose 5-phosphate(2-) <-> Glyceraldehyde 3-phosphate + Sedoheptulose 7-phosphate | cytosol | 2.2.1.1 | g.240103.CDS.999 | -
G15LACH: D-Glucono-1,5-lactone lactonohydrolase | Gluconolactone + Water <-> D-gluconate + proton | cytosol | 3.1.1.17 | g.240103.CDS.421 | -
GLCND: Gluconate dehydratase | D-gluconate -> 2-Dehydro-3-deoxy-D-gluconate + Water | cytosol | 4.2.1.39 | g.240103.CDS.632 | -
G6PBDH: beta-D-Glucose-6-phosphateNADP+ 1-oxoreductase | beta-D-glucose 6-phosphate + Nicotinamide adenine dinucleotide phosphate <-> 6-phospho-D-glucono-1,5-lactone + proton + Nicotinamide adenine dinucleotide phosphate - reduced | cytosol | 1.1.1.49 | g.240103.CDS.1148 | -
G6PDH2r: Glucose 6-Phosphate Dehydrogenase | D-Glucose 6-phosphate + Nicotinamide adenine dinucleotide phosphate <-> 6-phospho-D-glucono-1,5-lactone + proton + Nicotinamide adenine dinucleotide phosphate - reduced | cytosol | 1.1.1.363, 1.1.1.49 | g.240103.CDS.1148 | -
PGL: 6-Phosphogluconolactonase | 6-phospho-D-glucono-1,5-lactone + Water -> 6-Phospho-D-gluconate + proton | cytosol | 3.1.1.31 | g.240103.CDS.1348 | -
EDD: 6-phosphogluconate dehydratase | 6-Phospho-D-gluconate -> 2-Dehydro-3-deoxy-D-gluconate 6-phosphate + Water | cytosol | 4.2.1.12 | g.240103.CDS.1461 | -
RBK: Ribokinase | ATP + D-ribose -> ADP + proton + alpha-D-Ribose 5-phosphate | cytosol | 2.7.1.15 | g.240103.CDS.2020 | -
PRPPS: Phosphoribosylpyrophosphate Synthetase | ATP + alpha-D-Ribose 5-phosphate <-> AMP + proton + 5-Phospho-alpha-D-ribose 1-diphosphate | cytosol | 2.7.6.1 | g.240103.CDS.2418 | -
RPI: Ribose-5-Phosphate Isomerase | alpha-D-Ribose 5-phosphate <-> D-ribulose 5-phosphate(2-) | cytosol | 5.3.1.6 | g.240103.CDS.247 | -
RPE: Ribulose 5-Phosphate 3-Epimerase | D-ribulose 5-phosphate(2-) <-> D-xylulose 5-phosphate(2-) | cytosol | 5.1.3.1 | g.240103.CDS.2622 or (g.240103.CDS.812 or g.240103.CDS.90) | -
RBK_L1: L-ribulokinase (L-ribulose) | ATP + L-Ribulose -> ADP + proton + L-Ribulose 5-phosphate | cytosol | 2.7.1.16 | - | -
XYLK: Xylulokinase | ATP + D-xylulose -> ADP + proton + D-xylulose 5-phosphate(2-) | cytosol | 2.7.1.17 | - | -